EMBL GEMs Desulfotomaculum copahuensis LMa1: Murein Recycling
Organism: Desulfotomaculum copahuensis LMa1
10 reactions and 9 genes.
The model file names no subsystems; reactions are grouped by the subsystem or pathway that their identifiers have in BiGG, VMH, KEGG or MetaCyc, so a group may be only a fragment of its pathway.

- H2O + Three disacharide linked murein units (tetrapeptide crosslinked tetrapeptide (A2pm->D-ala) & tetrapeptide corsslinked tetrapeptide (A2pm->D-ala)) (middle of chain) -> Three disacharide linked murein units (tetrapeptide crosslinked tetrapeptide (A2pm->D-ala), one uncrosslinked tetrapaptide) (middle of chain) in the periplasm. Murein D,D-endopeptidase (murein4px4px4p) (periplasm), no gene assigned.
- Three disacharide linked murein units (tetrapeptide crosslinked tetrapeptide (A2pm->D-ala), one uncrosslinked tetrapaptide) (middle of chain) -> N-Acetyl-D-glucosamine(anhydrous)N-Acetylmuramyl-tetrapeptide + Two disacharide linked murein units, tetrapeptide corsslinked tetrapeptide (A2pm->D-ala) (middle of chain) in the periplasm. Murein lytic transglycosylase (murein4px4p4p) (periplasm), encoded by WP_066669225.1 or WP_078060703.1.
- N-Acetyl-D-glucosamine(anhydrous)N-Acetylmuramyl-tetrapeptide + H2O -> L-alanine-D-glutamate-meso-2,6-diaminoheptanedioate-D-alanine + N-Acetyl-D-glucosamine(anhydrous)N-Acetylmuramic acid in the periplasm. N-Acetyl-D-glucosamine(anhydrous)N-Acetylmuramyl-tetrapeptide amidase (periplasm), encoded by WP_078060365.1 or WP_078060507.1.
- H2O + Two disacharide linked murein units, tetrapeptide corsslinked tetrapeptide (A2pm->D-ala) (middle of chain) -> Two linked disacharide tetrapeptide murein units (uncrosslinked, middle of chain) in the periplasm. Murein D,D-endopeptidase (murein4px4p) (periplasm), no gene assigned.
- Two linked disacharide tetrapeptide murein units (uncrosslinked, middle of chain) -> 2 N-Acetyl-D-glucosamine(anhydrous)N-Acetylmuramyl-tetrapeptide in the periplasm. Murein lytic transglycosylase (murein4p4p) (periplasm), encoded by WP_066669225.1 or WP_078060703.1.
- H2O + Two disacharide linked murein units, tripeptide crosslinked tripeptide (A2pm->A2pm) (middle of chain) -> Two linked disacharide tripeptide murein units (uncrosslinked, middle of chain) in the periplasm. Murein L,D-endopeptidase (murein3px3p) (periplasm), encoded by WP_066666626.1 or WP_066666705.1 or WP_066669477.1 or WP_066670836.1 or WP_078060786.1.
- Two linked disacharide tripeptide murein units (uncrosslinked, middle of chain) -> 2 N-Acetyl-D-glucosamine(anhydrous)N-Acetylmuramyl-tripeptide in the periplasm. Murein lytic transglycosylase (murein3p3p) (periplasm), encoded by WP_066669225.1 or WP_078060703.1.
- N-Acetyl-D-glucosamine(anhydrous)N-Acetylmuramyl-tripeptide + H2O -> L-alanine-D-glutamate-meso-2,6-diaminoheptanedioate + N-Acetyl-D-glucosamine(anhydrous)N-Acetylmuramic acid in the periplasm. N-Acetyl-D-glucosamine(anhydrous)N-Acetylmuramyl-tripeptide amidase (periplasm), encoded by WP_078060365.1 or WP_078060507.1.
- H2O + Two disacharide linked murein units, pentapeptide corsslinked tripeptide (A2pm->A2pm) (middle of chain) -> Two linked disacharide pentapeptide and tripeptide murein units (uncrosslinked, middle of chain) in the periplasm. Murein L,D-endopeptidase (murein5px3p) (periplasm), encoded by WP_066666626.1 or WP_066666705.1 or WP_066669477.1 or WP_066670836.1 or WP_078060786.1.
- Two linked disacharide tetrapeptide and tripeptide murein units (uncrosslinked, middle of chain) -> N-Acetyl-D-glucosamine(anhydrous)N-Acetylmuramyl-tripeptide + N-Acetyl-D-glucosamine(anhydrous)N-Acetylmuramyl-tetrapeptide in the periplasm. Murein lytic transglycosylase (murein4p3p) (periplasm), encoded by WP_066669225.1 or WP_078060703.1.